Organism: Chenopodium quinoa
Source: MapMan bin assignment (PLAZA 5.0)

Genes assigned to this bin (2):
- AUR62015965
- LOC110729648 (tripeptidyl-peptidase 2-like)

MapMan bin: Protein homeostasis > proteolysis > serine-type peptidase activities > S8-class protease (subtilisin) families > protease (SBT6.2)
Identifier: 19.4.2.1.7
Parent bin: Protein homeostasis > proteolysis > serine-type peptidase activities > S8-class protease (subtilisin) families
